Purine nucleoside salvage in Diaminobutyricimonas aerilata

Class: Purine metabolism. Proteins placed by automatic annotation (unreviewed entries).

Member: purine-nucleoside phosphorylase (EC 2.4.2.1). Genes: CLV46_0732 (A0A2M9CH46)
  a purine 2'-deoxy-D-ribonucleoside + phosphate = a purine nucleobase + 2-deoxy-alpha-D-ribose 1-phosphate [RHEA:36431]
